MapMan bin: Cell cycle organisation > cell cycle control > regulation > MuvB/DREAM regulatory complexes > component LIN52-like
Species: Setaria italica
Database: MapMan bin assignment (PLAZA 5.0)
Identifier: 13.1.2.1.2
Parent bin: Cell cycle organisation > cell cycle control > regulation > MuvB/DREAM regulatory complexes

Genes assigned to this bin (2):
- Seita.2G298500
- Seita.9G064100
